Pathway: Flagellar assembly - Paucibacter sediminis
KEGG pathway pais02040
Organism: Paucibacter sediminis (Prokaryotes > Bacteria > Betaproteobacteria > Roseateles)
Projected from a reference pathway through KEGG orthologs, so not all of it need apply to this organism.
Only part of this genome's gene assignments is listed here.
Class: Cellular Processes > Cell motility

## Genes
- flgA (PFX98_15615): (GenBank) flagellar basal body P-ring formation chaperone FlgA [K02386]
- flgA (PFX98_21215): (GenBank) flagellar basal body P-ring formation chaperone FlgA [K02386]
- flgB (PFX98_15610): (GenBank) flagellar basal body rod protein FlgB [K02387]
- flgB (PFX98_21210): (GenBank) flagellar basal body rod protein FlgB [K02387]
- flgC (PFX98_15605): (GenBank) flagellar basal body rod protein FlgC [K02388]
- flgC (PFX98_21205): (GenBank) flagellar basal body rod protein FlgC [K02388]
- PFX98_15600: flagellar hook capping FlgD N-terminal domain-containing protein [K02389]
- PFX98_21200: flagellar hook capping FlgD N-terminal domain-containing protein [K02389]
- flgE (PFX98_15595): (GenBank) flagellar hook protein FlgE [K02390]
- PFX98_21195: flagellar hook-basal body complex protein [K02390]
- flgF (PFX98_15590): (GenBank) flagellar basal-body rod protein FlgF [K02391]
- flgF (PFX98_21190): (GenBank) flagellar basal body rod protein FlgF [K02391]
- flgG (PFX98_15585): (GenBank) flagellar basal-body rod protein FlgG [K02392]
- flgG (PFX98_21185): (GenBank) flagellar basal-body rod protein FlgG [K02392]
- PFX98_15580: flagellar basal body L-ring protein FlgH [K02393]
- flgH (PFX98_21180): (GenBank) flagellar basal body L-ring protein FlgH [K02393]
- PFX98_15575: flagellar basal body P-ring protein FlgI [K02394]
- PFX98_21175: flagellar basal body P-ring protein FlgI [K02394]
- flgJ (PFX98_15570): (GenBank) flagellar assembly peptidoglycan hydrolase FlgJ [K02395]
- PFX98_21170: rod-binding protein [K02395]
- flgJ (PFX98_21220): (GenBank) flagellar assembly peptidoglycan hydrolase FlgJ [K02395]
- flgK (PFX98_15565): (GenBank) flagellar hook-associated protein FlgK [K02396]
- flgK (PFX98_21165): (GenBank) flagellar hook-associated protein FlgK [K02396]
- flgL (PFX98_15560): (GenBank) flagellar hook-associated protein FlgL [K02397]
- PFX98_21160: flagellar hook-associated protein 3 [K02397]
- flgM (PFX98_15620): (GenBank) flagellar biosynthesis anti-sigma factor FlgM [K02398]
- flgM (PFX98_21230): (GenBank) flagellar biosynthesis anti-sigma factor FlgM [K02398]
- flgN (PFX98_21225): (GenBank) flagellar export chaperone FlgN [K02399]
- flhA (PFX98_15500): (GenBank) flagellar biosynthesis protein FlhA [K02400]
- PFX98_21335: flagellar biosynthesis protein FlhA [K02400]
- PFX98_15495: flagellar type III secretion system protein FlhB [K02401]
- PFX98_21330: flagellar type III secretion system protein FlhB [K02401]
- flhC (PFX98_15455): (GenBank) flagellar transcriptional regulator FlhC [K02402]
- flhC (PFX98_15465): (GenBank) flagellar transcriptional regulator FlhC [K02402]
- flhD (PFX98_15450): (GenBank) flagellar transcriptional regulator FlhD [K02403]
- flhD (PFX98_15460): (GenBank) flagellar transcriptional regulator FlhD [K02403]
- PFX98_15515: RNA polymerase sigma factor FliA [K02405]
- PFX98_21245: FliA/WhiG family RNA polymerase sigma factor [K02405]
- PFX98_15430: flagellin [K02406]
- PFX98_15435: flagellin [K02406]
- PFX98_15440: flagellin [K02406]
- PFX98_21345: flagellin [K02406]
- fliD (PFX98_15425): (GenBank) flagellar filament capping protein FliD [K02407]
- fliD (PFX98_21270): (GenBank) flagellar filament capping protein FliD [K02407]
- fliE (PFX98_15400): (GenBank) flagellar hook-basal body complex protein FliE [K02408]
- PFX98_21300: flagellar hook-basal body complex protein FliE [K02408]
- fliF (PFX98_15395): (GenBank) flagellar basal-body MS-ring/collar protein FliF [K02409]
- fliF (PFX98_21295): (GenBank) flagellar basal-body MS-ring/collar protein FliF [K02409]
- fliG (PFX98_15390): (GenBank) flagellar motor switch protein FliG [K02410]
- PFX98_21290: FliG C-terminal domain-containing protein [K02410]
- PFX98_15385: FliH/SctL family protein [K02411]
- fliH (PFX98_21285): (GenBank) flagellar assembly protein FliH [K02411]
- fliI (PFX98_15380): (GenBank) flagellar protein export ATPase FliI [K02412; EC 7.4.2.8]
- fliI (PFX98_21280): (GenBank) flagellar protein export ATPase FliI [K02412; EC 7.4.2.8]
- fliJ (PFX98_15375): (GenBank) flagellar export protein FliJ [K02413]
- PFX98_15370: flagellar hook-length control protein FliK [K02414]
- PFX98_21255: flagellar hook-length control protein FliK [K02414]
- PFX98_15365: flagellar basal body-associated FliL family protein [K02415]
- PFX98_21250: flagellar basal body protein [K02415]
- fliM (PFX98_15360): (GenBank) flagellar motor switch protein FliM [K02416]
- PFX98_21305: FliM/FliN family flagellar motor C-terminal domain-containing protein [K02416]
- fliN (PFX98_15355): (GenBank) flagellar motor switch protein FliN [K02417]
- PFX98_21310: FliM/FliN family flagellar motor switch protein [K02417]
- PFX98_15350: flagellar biosynthetic protein FliO [K02418]
- fliP (PFX98_15345): (GenBank) flagellar type III secretion system pore protein FliP [K02419]
- fliP (PFX98_21315): (GenBank) flagellar type III secretion system pore protein FliP [K02419]
- fliQ (PFX98_15340): (GenBank) flagellar biosynthesis protein FliQ [K02420]
- fliQ (PFX98_21320): (GenBank) flagellar biosynthesis protein FliQ [K02420]
- fliR (PFX98_15335): (GenBank) flagellar biosynthetic protein FliR [K02421]
- fliR (PFX98_21325): (GenBank) flagellar biosynthetic protein FliR [K02421]
- fliS (PFX98_15420): (GenBank) flagellar export chaperone FliS [K02422]
- fliS (PFX98_21265): (GenBank) flagellar export chaperone FliS [K02422]
- PFX98_15415: flagellar protein FliT [K02423]
- motA (PFX98_15475): (GenBank) flagellar motor stator protein MotA [K02556]
- motA (PFX98_21240): (GenBank) flagellar motor stator protein MotA [K02556]
- motB (PFX98_15480): (GenBank) flagellar motor protein MotB [K02557]
- PFX98_21235: flagellar motor protein MotB [K02557]
- rpoD (PFX98_23315): RNA polymerase primary sigma factor [K03086]
